A KEGG organism pathway
Organism: Candidatus Symbiobacter mobilis (Prokaryotes > Bacteria > Betaproteobacteria > Symbiobacter)
The steps and any description are KEGG's general ones. This genome's genes are matched to them by orthology.

[Interactions and regulation (reference wiring, genes placed by orthology)]
* Orthophosphate is linked to phoR (relation type not given).
* phoR activates Cenrod_0669 [phoB] and Cenrod_2033 [phoB1]/Cenrod_2132 [phoB1] by phosphorylation.
* Potassium cation is linked to envZ-1/envZ-2 (relation type not given).
* envZ-1/envZ-2 activates ompR-1 by phosphorylation.
* glnD activates glnB.
* glnB activates glnL.
* glnL activates Cenrod_0900 [glnG] by phosphorylation.
* Cenrod_0900 [glnG] induces expression of glnA.
* Nitrogen is linked to glnL and Cenrod_1032 [ntrY] (relation type not given).
* Cenrod_1032 [ntrY] activates Cenrod_1031 [ntrX] by phosphorylation.
* pilS activates the complex of Cenrod_0315 [pilR] + rpoN by phosphorylation.
* The complex of Cenrod_0315 [pilR] + rpoN induces expression of pilA/Cenrod_1490 [pilA]/Cenrod_1771 [pilA].
* The complex of pilJ + chpA + pilI activates pilG and pilH by phosphorylation.
* The complex of cheA-1 group (cheA-1, cheA-2, cheA-4, cheA-3, Cenrod_2139 [cheA]) + tsr-2 group (tsr-2, wspA, Cenrod_0698 [mcp], Cenrod_0978 [mcp], Cenrod_1064 [mcp], Cenrod_1155 [mcp], Cenrod_1189 [mcp], Cenrod_1198 [mcp], Cenrod_1787 [mcp], Cenrod_1790 [mcp], Cenrod_1792 [mcp], Cenrod_1793 [mcp], Cenrod_1838 [mcp], Cenrod_1924 [mcp], Cenrod_2386 [mcp], Cenrod_0095 [mcp], Cenrod_0328 [mcp], Cenrod_0329 [mcp], Cenrod_0331 [mcp], Cenrod_0335 [mcp]) + cheW-1 group (cheW-1, cheW-2, cheW-3, cheW-5, cheW-6, cheW-4) activates cheY-1 group (cheY-1, cheY-2, cheY-3, cheY-5, cheY-4, cheY-6, Cenrod_1780 [cheY], Cenrod_1531 [cheY]), cheB-3 group (cheB-3, cheB-1, cheB-2, cheB-5, cheB-4, cheBR-2, cheBR-1, Cenrod_1263 [cheB], Cenrod_2640 [cheBR]) and cheV-1/cheV-2 by phosphorylation.
* cheB-3 group inhibits tsr-2 group by demethylation.
* cheR-4 group (cheR-4, cheR-1, cheR-2, cheR-3, cheR-6, cheR-5, cheBR-2, cheBR-1, Cenrod_2640 [cheBR]) activates tsr-2 group by methylation.
* Cenrod_1537 [rpfG]/Cenrod_1794 [rpfG] acts indirectly on rpoN.
* flgM inhibits fliA.

[Genes]
* phoR (Cenrod_0668): signal transduction histidine kinase PhoR [K07636; EC 2.7.13.3]
* Cenrod_0669: OmpR family response regulator [K07657]
* Cenrod_2033: CheY-like chemotaxis protein [K07658]
* Cenrod_2132: CheY-like receiver protein [K07658]
* pstS (Cenrod_0674): phosphate transporter substrate-binding protein [K02040]
* envZ-1 (Cenrod_1231): signal transduction histidine kinase [K07638; EC 2.7.13.3]
* envZ-2 (Cenrod_2383): signal transduction histidine kinase [K07638; EC 2.7.13.3]
* ompR-1 (Cenrod_1230): response regulator [K07659]
* Cenrod_2529: trypsin-like serine protease [K04771; EC 3.4.21.107]
* flhD (Cenrod_0323): flagellar transcriptional activator FlhD [K02403]
* flhC (Cenrod_0324): flagellar transcriptional activator FlhC [K02402]
* fliC-1 (Cenrod_1395): flagellin protein FliC [K02406]
* fliC-2 (Cenrod_1396): flagellin protein FliC [K02406]
* fliA (Cenrod_1305): RNA polymerase sigma factor FliA [K02405]
* motA (Cenrod_1297): chemotaxis protein MotA [K02556]
* dnaA (Cenrod_0001): chromosomal replication initiator protein [K02313]
* Cenrod_1727: response regulator [K07689]
* glnD (Cenrod_1390): protein PII uridylyltransferase [K00990; EC 2.7.7.59]
* glnB (Cenrod_0361): nitrogen regulatory protein P-II 1 [K04751]
* glnL (Cenrod_0901): nitrogen metabolism signal transduction histidine kinase [K07708; EC 2.7.13.3]
* Cenrod_0900: NtrC family response regulator [K07712]
* glnA (Cenrod_0904): glutamine synthetase [K01915; EC 6.3.1.2]
* Cenrod_1032: signal transduction histidine kinase [K13598; EC 2.7.13.3]
* Cenrod_1031: response regulator [K13599]
* pilS (Cenrod_2313): signal transduction histidine kinase PilS [K02668; EC 2.7.13.3]
* Cenrod_0315: NtrC family response regulator [K02667]
* rpoN (Cenrod_0793): RNA polymerase sigma-54 factor [K03092]
* Cenrod_1490: fimbrial protein [K02650]
* pilA (Cenrod_1640): type IV pilus assembly protein PilA [K02650]
* Cenrod_1771: pilus assembly protein PilA [K02650]
* cheR-4 (Cenrod_1503): chemotaxis methyltransferase CheR [K00575; EC 2.1.1.80]
* cheR-1 (Cenrod_0327): chemotaxis methyltransferase CheR [K00575; EC 2.1.1.80]
* cheR-2 (Cenrod_1193): chemotaxis methyltransferase CheR [K00575; EC 2.1.1.80]
* cheR-3 (Cenrod_1264): chemotaxis methyltransferase CheR [K00575; EC 2.1.1.80]
* cheR-6 (Cenrod_2138): chemotaxis methyltransferase CheR [K00575; EC 2.1.1.80]
* cheR-5 (Cenrod_1733): chemotaxis methyltransferase CheR [K00575; EC 2.1.1.80]
* cheBR-2 (Cenrod_1886): chemotaxis-related methylase [K13924; EC 2.1.1.80, 3.1.1.61]
* cheBR-1 (Cenrod_0168): chemotaxis-related methylase [K13924; EC 2.1.1.80, 3.1.1.61]
* Cenrod_2640: signal transduction protein [K13924; EC 2.1.1.80, 3.1.1.61]
* Cenrod_0698: methyl-accepting chemotaxis protein [K03406]
* tsr-2 (Cenrod_1479): methyl-accepting chemotaxis protein [K03406]
* Cenrod_0978: methyl-accepting chemotaxis protein [K03406]
* Cenrod_1064: methyl-accepting chemotaxis protein [K03406]
* Cenrod_1155: methyl-accepting chemotaxis protein [K03406]
* Cenrod_1189: methyl-accepting chemotaxis protein [K03406]
* Cenrod_1198: methyl-accepting chemotaxis protein [K03406]
* Cenrod_1787: methyl-accepting chemotaxis protein [K03406]
* Cenrod_1790: methyl-accepting chemotaxis protein [K03406]
* Cenrod_1792: methyl-accepting chemotaxis protein [K03406]
* Cenrod_1793: methyl-accepting chemotaxis protein [K03406]
* Cenrod_1838: methyl-accepting chemotaxis protein [K03406]
* Cenrod_1924: methyl-accepting chemotaxis protein [K03406]
* Cenrod_2386: methyl-accepting chemotaxis protein [K03406]
* Cenrod_0095: methyl-accepting chemotaxis protein [K03406]
* Cenrod_0328: methyl-accepting chemotaxis protein [K03406]
* Cenrod_0329: methyl-accepting chemotaxis protein [K03406]
* Cenrod_0331: methyl-accepting chemotaxis protein [K03406]
* Cenrod_0335: methyl-accepting chemotaxis protein [K03406]
* wspA (Cenrod_1883): methyl-accepting chemotaxis protein WspA [K03406]
* cheW-1 (Cenrod_0330): chemotaxis protein CheW [K03408]
* cheW-2 (Cenrod_0363): chemotaxis protein CheW [K03408]
* cheW-3 (Cenrod_1190): chemotaxis protein CheW [K03408]
* cheW-5 (Cenrod_1788): chemotaxis protein CheW [K03408]
* cheW-6 (Cenrod_2134): chemotaxis protein CheW [K03408]
* cheW-4 (Cenrod_1732): chemotaxis protein CheW [K03408]
* cheA-1 (Cenrod_0332): chemotaxis histidine kinase CheA [K03407; EC 2.7.13.3]
* cheA-2 (Cenrod_1195): chemotaxis histidine kinase CheA [K03407; EC 2.7.13.3]
* cheA-4 (Cenrod_1785): chemotaxis histidine kinase CheA [K03407; EC 2.7.13.3]
* cheA-3 (Cenrod_1731): chemotaxis histidine kinase CheA [K03407; EC 2.7.13.3]
* Cenrod_2139: chemotaxis histidine kinase-like protein [K03407; EC 2.7.13.3]
* cheY-1 (Cenrod_0334): chemotaxic protein CheY [K03413]
* cheY-2 (Cenrod_1194): chemotaxic protein CheY [K03413]
* cheY-3 (Cenrod_1197): chemotaxic protein CheY [K03413]
* cheY-5 (Cenrod_1730): chemotaxic protein CheY [K03413]
* cheY-4 (Cenrod_1299): chemotaxic protein CheY [K03413]
* Cenrod_1780: CheY-like chemotaxis protein [K03413]
* cheY-6 (Cenrod_1783): chemotaxic protein CheY [K03413]
* Cenrod_1531: CheY-like chemotaxis protein [K03413]
* cheB-3 (Cenrod_1505): chemotaxis response regulator CheB [K03412; EC 3.1.1.61, 3.5.1.44]
* cheB-1 (Cenrod_0325): chemotaxis response regulator CheB [K03412; EC 3.1.1.61, 3.5.1.44]
* cheB-2 (Cenrod_1191): chemotaxis response regulator CheB [K03412; EC 3.1.1.61, 3.5.1.44]
* Cenrod_1263: CheY-like chemotaxis protein [K03412; EC 3.1.1.61, 3.5.1.44]
* cheB-5 (Cenrod_2137): chemotaxis response regulator CheB [K03412; EC 3.1.1.61, 3.5.1.44]
* cheB-4 (Cenrod_1735): chemotaxis response regulator CheB [K03412; EC 3.1.1.61, 3.5.1.44]
* cheV-1 (Cenrod_1791): chemotaxis signal transduction protein [K03415]
* cheV-2 (Cenrod_1856): chemotaxis signal transduction protein [K03415]
* pilJ (Cenrod_1119): twitching motility protein PilJ [K02660]
* pilI (Cenrod_1120): twitching motility protein PilI [K02659]
* chpA (Cenrod_1118): chemosensory pili system protein ChpA [K06596]
* pilG (Cenrod_1122): twitching motility two-component system response regulator PilG [K02657]
* pilH (Cenrod_1121): twitching motility two-component system response regulator PilH [K02658]
* Cenrod_2641: bacteriophytochrome [K11354; EC 2.7.13.3]
* Cenrod_1599: signal transduction histidine kinase [K13587; EC 2.7.13.3]
* gltI (Cenrod_0099): glutamate/aspartate transporter substrate-binding protein [K10001]
* Cenrod_1537: response regulator-like protein [K13815]
* Cenrod_1794: response regulator-like protein [K13815]
* Cenrod_0091: cAMP-binding protein [K10914]
* Cenrod_0340: cytochrome c551/c552 [K08738]
* Cenrod_1881: methyl-accepting chemotaxis protein [K08738]
* Cenrod_1882: hypothetical protein [K08738]
* Cenrod_0699: methyl-accepting chemotaxis protein [K08738]
* cydA (Cenrod_0318): cytochrome bd oxidase subunit I [K00425; EC 7.1.1.7]
* cydB (Cenrod_0319): cytochrome bd oxidase subunit II [K00426; EC 7.1.1.7]
* tolC (Cenrod_2608): outer membrane channel protein TolC [K12340]
* wza-3 (Cenrod_2281): polysaccharide exporter [K01991]
* wza-1 (Cenrod_1373): polysaccharide exporter [K01991]
* wza-2 (Cenrod_2192): polysaccharide exporter [K01991]
* Cenrod_2191: protein-tyrosine phosphatase [K25307; EC 3.1.3.48]
* Cenrod_2190: protein-tyrosine kinase [K16692; EC 2.7.10.3]
* wecB-2 (Cenrod_0496): UDP-N-acetylglucosamine 2-epimerase [K01791; EC 5.1.3.14]
* Cenrod_2639: signal transduction histidine kinase [K20974; EC 2.7.13.3]
* Cenrod_1126: signal transduction histidine kinase [K20974; EC 2.7.13.3]
* Cenrod_2325: signal transduction histidine kinase [K20974; EC 2.7.13.3]
* Cenrod_2475: signal transduction histidine kinase [K20974; EC 2.7.13.3]
* Cenrod_2586: signal transduction histidine kinase [K20974; EC 2.7.13.3]
* Cenrod_0844: signal transduction histidine kinase [K20974; EC 2.7.13.3]
* Cenrod_1073: signal transduction histidine kinase [K20974; EC 2.7.13.3]
* flgM (Cenrod_1313): flagellin synthesis negative regulator FlgM [K02398]

The pathway described above: Two-component system - Candidatus Symbiobacter mobilis
KEGG pathway cbx02020
Class: Environmental Information Processing > Signal transduction

Two-component signal transduction systems enable bacteria to sense, respond, and adapt to changes in their environment or in their intracellular state. Each two-component system consists of a sensor protein-histidine kinase (HK) and a response regulator (RR). In the prototypical two-component pathway, the sensor HK phosphorylates its own conserved His residue in response to a signal(s) in the environment. Subsequently, the phosphoryl group of HK is transferred onto a specific Asp residue on the RR. The activated RR can then effect changes in cellular physiology, often by regulating gene expression. Two-component pathways thus often enable cells to sense and respond to stimuli by inducing changes in transcription.
